A KEGG organism pathway
Organism: Debaryomyces hansenii (Eukaryotes > Fungi > Ascomycetes > Pichiomycetes)
The steps and any description are KEGG's general ones. This genome's genes are matched to them by orthology.

## Reaction sequence 1 (genes listed for only part of it)
Step 1: 5-Phospho-alpha-D-ribose 1-diphosphate + L-Glutamine => 5-Phosphoribosylamine. 5-Phosphoribosylamine + Diphosphate + L-Glutamate <=> L-Glutamine + 5-Phospho-alpha-D-ribose 1-diphosphate + H2O (R01072, EC 2.4.2.14). Catalysed by amidophosphoribosyltransferase: DEHA2F26554g.
Step 2: 5-Phosphoribosylamine => 5'-Phosphoribosylglycinamide. ATP + 5-Phosphoribosylamine + Glycine <=> ADP + Orthophosphate + 5'-Phosphoribosylglycinamide (R04144, EC 6.3.4.13). Catalysed by phosphoribosylamine--glycine ligase / phosphoribosylformylglycinamidine cyclo-ligase: DEHA2F26070g.
Step 3: 5'-Phosphoribosylglycinamide => 5'-Phosphoribosyl-N-formylglycinamide. 10-Formyltetrahydrofolate + 5'-Phosphoribosylglycinamide <=> Tetrahydrofolate + 5'-Phosphoribosyl-N-formylglycinamide (R04325, EC 2.1.2.2). Catalysed by phosphoribosylglycinamide formyltransferase: DEHA2G05764g.
Step 4: 5'-Phosphoribosyl-N-formylglycinamide => 2-(Formamido)-N1-(5'-phosphoribosyl)acetamidine. ATP + 5'-Phosphoribosyl-N-formylglycinamide + L-Glutamine + H2O <=> ADP + Orthophosphate + 2-(Formamido)-N1-(5'-phosphoribosyl)acetamidine + L-Glutamate (R04463, EC 6.3.5.3). Catalysed by phosphoribosylformylglycinamidine synthase: DEHA2G22792g.
Step 5: 2-(Formamido)-N1-(5'-phosphoribosyl)acetamidine => Aminoimidazole ribotide. ATP + 2-(Formamido)-N1-(5'-phosphoribosyl)acetamidine <=> ADP + Orthophosphate + Aminoimidazole ribotide (R04208, EC 6.3.3.1). Catalysed by phosphoribosylamine--glycine ligase / phosphoribosylformylglycinamidine cyclo-ligase: DEHA2F26070g.
Step 6: Aminoimidazole ribotide => 5-Carboxyamino-1-(5-phospho-D-ribosyl)imidazole. Reaction R07404. No gene is listed for this step.
Step 7: 5-Carboxyamino-1-(5-phospho-D-ribosyl)imidazole <=> 1-(5-Phospho-D-ribosyl)-5-amino-4-imidazolecarboxylate. Reaction R07405. No gene is listed for this step.
* Alternative to steps 6-7: Aminoimidazole ribotide <=> 1-(5-Phospho-D-ribosyl)-5-amino-4-imidazolecarboxylate. 1-(5-Phospho-D-ribosyl)-5-amino-4-imidazolecarboxylate <=> Aminoimidazole ribotide + CO2 (R04209, EC 4.1.1.21). Catalysed by phosphoribosylaminoimidazole carboxylase: DEHA2G13772g.
Step 8: 1-(5-Phospho-D-ribosyl)-5-amino-4-imidazolecarboxylate <=> 1-(5'-Phosphoribosyl)-5-amino-4-(N-succinocarboxamide)-imidazole. ATP + 1-(5-Phospho-D-ribosyl)-5-amino-4-imidazolecarboxylate + L-Aspartate <=> ADP + Orthophosphate + 1-(5'-Phosphoribosyl)-5-amino-4-(N-succinocarboxamide)-imidazole (R04591, EC 6.3.2.6). Catalysed by phosphoribosylaminoimidazole-succinocarboxamide synthase: DEHA2B15862g.
Step 9: 1-(5'-Phosphoribosyl)-5-amino-4-(N-succinocarboxamide)-imidazole <=> 1-(5'-Phosphoribosyl)-5-amino-4-imidazolecarboxamide. 1-(5'-Phosphoribosyl)-5-amino-4-(N-succinocarboxamide)-imidazole <=> Fumarate + 1-(5'-Phosphoribosyl)-5-amino-4-imidazolecarboxamide (R04559, EC 4.3.2.2). Catalysed by adenylosuccinate lyase: DEHA2F13332g.
Step 10: 1-(5'-Phosphoribosyl)-5-amino-4-imidazolecarboxamide => 1-(5'-Phosphoribosyl)-5-formamido-4-imidazolecarboxamide. 10-Formyltetrahydrofolate + 1-(5'-Phosphoribosyl)-5-amino-4-imidazolecarboxamide <=> Tetrahydrofolate + 1-(5'-Phosphoribosyl)-5-formamido-4-imidazolecarboxamide (R04560, EC 2.1.2.3). Catalysed by phosphoribosylaminoimidazolecarboxamide formyltransferase / IMP cyclohydrolase: DEHA2F14960g.
Step 11: 1-(5'-Phosphoribosyl)-5-formamido-4-imidazolecarboxamide <=> IMP. IMP + H2O <=> 1-(5'-Phosphoribosyl)-5-formamido-4-imidazolecarboxamide (R01127, EC 3.5.4.10). Catalysed by phosphoribosylaminoimidazolecarboxamide formyltransferase / IMP cyclohydrolase: DEHA2F14960g.

## Reaction sequence 2
Step 1: IMP => N6-(1,2-Dicarboxyethyl)-AMP. GTP + IMP + L-Aspartate <=> GDP + Orthophosphate + N6-(1,2-Dicarboxyethyl)-AMP (R01135, EC 6.3.4.4). Catalysed by adenylosuccinate synthase: DEHA2C10846g.
Step 2: N6-(1,2-Dicarboxyethyl)-AMP => AMP. N6-(1,2-Dicarboxyethyl)-AMP <=> Fumarate + AMP (R01083, EC 4.3.2.2). Catalysed by adenylosuccinate lyase: DEHA2F13332g.
Step 3: AMP <=> ADP. ATP + AMP <=> 2 ADP (R00127, EC 2.7.4.3). Catalysed by adenylate kinase: DEHA2F11924g; adenylate kinase: DEHA2G07260g. Alternatively: Nucleoside triphosphate + AMP <=> NDP + ADP (R00333, EC 2.7.4.10). Catalysed by nucleoside-triphosphate--adenylate kinase: DEHA2G12078g.
Step 4: ADP <=> ATP. ATP + NDP <=> ADP + Nucleoside triphosphate (R00331, EC 2.7.4.6). Catalysed by nucleoside-diphosphate kinase: DEHA2F12980g.

## Reaction sequence 3
Step 1: IMP => Xanthosine 5'-phosphate. IMP + NAD+ + H2O <=> Xanthosine 5'-phosphate + NADH + H+ (R01130, EC 1.1.1.205). Catalysed by IMP dehydrogenase: DEHA2F01804g.
Step 2: Xanthosine 5'-phosphate => GMP. ATP + Xanthosine 5'-phosphate + Ammonia <=> AMP + Diphosphate + GMP (R01230, EC 6.3.5.2). Catalysed by GMP synthase (glutamine-hydrolysing): DEHA2F11110g. Alternatively: ATP + Xanthosine 5'-phosphate + L-Glutamine + H2O <=> AMP + Diphosphate + GMP + L-Glutamate (R01231, EC 6.3.5.2). Catalysed by GMP synthase (glutamine-hydrolysing): DEHA2F11110g.
Step 3: GMP <=> GDP. ATP + GMP <=> ADP + GDP (R00332, EC 2.7.4.8). Catalysed by guanylate kinase: DEHA2G07898g.
Step 4: GDP <=> GTP. ATP + GDP <=> ADP + GTP (R00330, EC 2.7.4.6). Catalysed by nucleoside-diphosphate kinase: DEHA2F12980g.

## Reaction sequence 4
Step 1: ADP => dADP. dADP + Thioredoxin disulfide + H2O <=> Thioredoxin + ADP (R02017, EC 1.17.4.1). Catalysed by ribonucleoside-diphosphate reductase subunit M1: DEHA2G05610g, DEHA2G23276g; ribonucleoside-diphosphate reductase subunit M2: DEHA2G04268g.
Step 2: dADP <=> dATP. ATP + dADP <=> ADP + dATP (R01137, EC 2.7.4.6). Catalysed by nucleoside-diphosphate kinase: DEHA2F12980g.
Step 3: New starting compound: GDP => dGDP. dGDP + Thioredoxin disulfide + H2O <=> GDP + Thioredoxin (R02019, EC 1.17.4.1). Catalysed by ribonucleoside-diphosphate reductase subunit M1: DEHA2G05610g, DEHA2G23276g; ribonucleoside-diphosphate reductase subunit M2: DEHA2G04268g.
Step 4: dGDP <=> dGTP. ATP + dGDP <=> ADP + dGTP (R01857, EC 2.7.4.6). Catalysed by nucleoside-diphosphate kinase: DEHA2F12980g.
Step 5: New starting compound: CDP => dCDP. dCDP + Thioredoxin disulfide + H2O <=> Thioredoxin + CDP (R02024, EC 1.17.4.1). Catalysed by ribonucleoside-diphosphate reductase subunit M1: DEHA2G05610g, DEHA2G23276g; ribonucleoside-diphosphate reductase subunit M2: DEHA2G04268g.
Step 6: dCDP => dCTP. ATP + dCDP <=> ADP + dCTP (R02326, EC 2.7.4.6). Catalysed by nucleoside-diphosphate kinase: DEHA2F12980g.
Step 7: New starting compound: UDP => dUDP. dUDP + Thioredoxin disulfide + H2O <=> Thioredoxin + UDP (R02018, EC 1.17.4.1). Catalysed by ribonucleoside-diphosphate reductase subunit M1: DEHA2G05610g, DEHA2G23276g; ribonucleoside-diphosphate reductase subunit M2: DEHA2G04268g.
Step 8: dUDP => dUTP. ATP + dUDP <=> ADP + dUTP (R02331, EC 2.7.4.6). Catalysed by nucleoside-diphosphate kinase: DEHA2F12980g.

## Reaction sequence 5 (genes listed for only part of it)
Step 1: Xanthine => Urate. Reaction R02103 or R02107. No gene is listed for this step.
Step 2: Urate => 5-Hydroxyisourate. Urate + Oxygen + H2O <=> 5-Hydroxyisourate + Hydrogen peroxide (R02106, EC 1.7.3.3). Catalysed by urate oxidase: DEHA2A07194g.
Step 3: 5-Hydroxyisourate => 5-Hydroxy-2-oxo-4-ureido-2,5-dihydro-1H-imidazole-5-carboxylate. 5-Hydroxyisourate + H2O <=> 5-Hydroxy-2-oxo-4-ureido-2,5-dihydro-1H-imidazole-5-carboxylate (R06601, EC 3.5.2.17). Catalysed by 5-hydroxyisourate hydrolase: DEHA2D03630g.
Step 4: 5-Hydroxy-2-oxo-4-ureido-2,5-dihydro-1H-imidazole-5-carboxylate => (S)-Allantoin. Reaction R06604. No gene is listed for this step.
Step 5: (S)-Allantoin <=> Allantoate. (S)-Allantoin + H2O <=> Allantoate (R02425, EC 3.5.2.5). Catalysed by allantoinase: DEHA2C05786g.
Step 6: Allantoate <=> Urea. Allantoate + H2O <=> (S)-Ureidoglycolate + Urea (R02422, EC 3.5.3.4). Catalysed by allantoicase: DEHA2B07612g.

## Reaction sequence 6 (genes listed for only part of it)
Step 1: AMP => IMP. AMP + H2O <=> IMP + Ammonia (R00181, EC 3.5.4.6). Catalysed by AMP deaminase: DEHA2E20900g.
Step 2: IMP => Inosine. IMP + H2O <=> Inosine + Orthophosphate (R01126, EC 3.1.3.5, 3.1.3.99, 3.1.3.-). Catalysed by 5'/3'-nucleotidase: DEHA2C01012g; IMP and pyridine-specific 5'-nucleotidase: DEHA2G07414g.
Step 3: From the substrate of step 1: AMP => Adenosine. AMP + H2O <=> Adenosine + Orthophosphate (R00183, EC 3.1.3.5). Catalysed by 5'/3'-nucleotidase: DEHA2C01012g.
Step 4: Adenosine => Inosine. Reaction R01560. No gene is listed for this step.
Step 5: Inosine <=> Hypoxanthine. Inosine + Orthophosphate <=> Hypoxanthine + alpha-D-Ribose 1-phosphate (R01863, EC 2.4.2.1). Catalysed by purine-nucleoside phosphorylase: DEHA2G08316g.
Step 6: Hypoxanthine => Xanthine. Reaction R01768 or R01769. No gene is listed for this step.
Step 7: Xanthine => Urate. Reaction R02103 or R02107. No gene is listed for this step.

## Reaction sequence 7 (genes listed for only part of it)
Step 1: GMP => Guanosine. GMP + H2O <=> Guanosine + Orthophosphate (R01227, EC 3.1.3.5). Catalysed by 5'/3'-nucleotidase: DEHA2C01012g.
Step 2: Guanosine <=> Guanine. Guanosine + Orthophosphate <=> Guanine + alpha-D-Ribose 1-phosphate (R02147, EC 2.4.2.1). Catalysed by purine-nucleoside phosphorylase: DEHA2G08316g.
Step 3: Guanine => Xanthine. Guanine + H2O <=> Xanthine + Ammonia (R01676, EC 3.5.4.3). Catalysed by guanine deaminase: DEHA2A05302g.
Step 4: Xanthine => Urate. Reaction R02103 or R02107. No gene is listed for this step.

## Further reactions
* D-Ribose 5-phosphate => 5-Phospho-alpha-D-ribose 1-diphosphate. ATP + D-Ribose 5-phosphate <=> AMP + 5-Phospho-alpha-D-ribose 1-diphosphate (R01049, EC 2.7.6.1). Catalysed by ribose-phosphate pyrophosphokinase: DEHA2B08096g, DEHA2C10010g, DEHA2D17908g, DEHA2G03498g.
* 1-(5'-Phosphoribosyl)-5-amino-4-imidazolecarboxamide <=> 5-Amino-4-imidazolecarboxyamide. 1-(5'-Phosphoribosyl)-5-amino-4-imidazolecarboxamide + Diphosphate <=> 5-Amino-4-imidazolecarboxyamide + 5-Phospho-alpha-D-ribose 1-diphosphate (R04378, EC 2.4.2.7). Catalysed by adenine phosphoribosyltransferase: DEHA2A01650g.
* Hypoxanthine => IMP. IMP + Diphosphate <=> Hypoxanthine + 5-Phospho-alpha-D-ribose 1-diphosphate (R01132, EC 2.4.2.8). Catalysed by hypoxanthine phosphoribosyltransferase: DEHA2G03960g.
* Adenine <=> Deoxyadenosine. Deoxyadenosine + Orthophosphate <=> Adenine + 2-Deoxy-D-ribose 1-phosphate (R02557, EC 2.4.2.1). Catalysed by purine-nucleoside phosphorylase: DEHA2G08316g.
* dAMP <=> dADP. ATP + dAMP <=> ADP + dADP (R01547, EC 2.7.4.3). Catalysed by adenylate kinase: DEHA2F11924g; adenylate kinase: DEHA2G07260g.
* dAMP <=> Deoxyadenosine. dAMP + H2O <=> Deoxyadenosine + Orthophosphate (R02088, EC 3.1.3.5, 3.1.3.89). Catalysed by 5'/3'-nucleotidase: DEHA2C01012g; 5'-deoxynucleotidase: DEHA2A12804g.
* Deoxyinosine <=> Hypoxanthine. Deoxyinosine + Orthophosphate <=> Hypoxanthine + 2-Deoxy-D-ribose 1-phosphate (R02748, EC 2.4.2.1). Catalysed by purine-nucleoside phosphorylase: DEHA2G08316g.
* AMP <=> Adenine. AMP + Diphosphate <=> Adenine + 5-Phospho-alpha-D-ribose 1-diphosphate (R00190, EC 2.4.2.7). Catalysed by adenine phosphoribosyltransferase: DEHA2A01650g.
* Adenosine <=> AMP. ATP + Adenosine <=> ADP + AMP (R00185, EC 2.7.1.20). Catalysed by adenosine kinase: DEHA2B07106g.
* Adenosine <=> Adenine. Adenosine + Orthophosphate <=> Adenine + alpha-D-Ribose 1-phosphate (R01561, EC 2.4.2.1). Catalysed by purine-nucleoside phosphorylase: DEHA2G08316g.
* Xanthine => Xanthosine 5'-phosphate. Xanthosine 5'-phosphate + Diphosphate <=> Xanthine + 5-Phospho-alpha-D-ribose 1-diphosphate (R02142, EC 2.4.2.8). Catalysed by hypoxanthine phosphoribosyltransferase: DEHA2G03960g.
* Xanthosine 5'-phosphate => Xanthosine. Xanthosine 5'-phosphate + H2O <=> Xanthosine + Orthophosphate (R02719, EC 3.1.3.5). Catalysed by 5'/3'-nucleotidase: DEHA2C01012g.
* Xanthosine <=> Xanthine. Xanthosine + Orthophosphate <=> Xanthine + alpha-D-Ribose 1-phosphate (R02297, EC 2.4.2.1). Catalysed by purine-nucleoside phosphorylase: DEHA2G08316g.
* (S)-Ureidoglycolate <=> Urea + Glyoxylate. (S)-Ureidoglycolate <=> Glyoxylate + Urea (R00776, EC 4.3.2.3). Catalysed by ureidoglycolate lyase: DEHA2G16764g.
* ADP => AMP. ADP + H2O <=> AMP + Orthophosphate (R00122, EC 3.6.1.5). Catalysed by Golgi apyrase: DEHA2A10098g, DEHA2D16764g.
* ADP => P1,P4-Bis(5'-adenosyl)tetraphosphate. ADP + ATP <=> Orthophosphate + P1,P4-Bis(5'-adenosyl)tetraphosphate (R00126, EC 2.7.7.53). Catalysed by sulfate adenylyltransferase (ADP) / ATP adenylyltransferase: DEHA2E19734g.
* ATP => ADP. ATP + H2O <=> ADP + Orthophosphate (R00086, EC 3.6.1.5). Catalysed by Golgi apyrase: DEHA2A10098g, DEHA2D16764g.
* ATP => 3',5'-Cyclic AMP. ATP <=> 3',5'-Cyclic AMP + Diphosphate (R00089, EC 4.6.1.1). Catalysed by adenylate cyclase: DEHA2C17490g.
* 3',5'-Cyclic AMP => AMP. 3',5'-Cyclic AMP + H2O <=> AMP (R00191, EC 3.1.4.17). Catalysed by 3',5'-cyclic-nucleotide phosphodiesterase: DEHA2D08008g, DEHA2F14344g.
* Guanine => GMP. GMP + Diphosphate <=> Guanine + 5-Phospho-alpha-D-ribose 1-diphosphate (R01229, EC 2.4.2.8). Catalysed by hypoxanthine phosphoribosyltransferase: DEHA2G03960g.
* GDP => GMP. GDP + H2O <=> GMP + Orthophosphate (R00328, EC 3.6.1.5). Catalysed by Golgi apyrase: DEHA2A10098g, DEHA2D16764g.
* dGTP => dGMP. dGTP + H2O <=> dGMP + Diphosphate (R01855, EC 3.6.1.-). Catalysed by XTP/dITP diphosphohydrolase: DEHA2G07744g.
* dGMP <=> Deoxyguanosine. dGMP + H2O <=> Deoxyguanosine + Orthophosphate (R01968, EC 3.1.3.5, 3.1.3.89). Catalysed by 5'/3'-nucleotidase: DEHA2C01012g; 5'-deoxynucleotidase: DEHA2A12804g.
* dGMP <=> dGDP. ATP + dGMP <=> ADP + dGDP (R02090, EC 2.7.4.8). Catalysed by guanylate kinase: DEHA2G07898g.
* N6-Succino-2-amino-2'-deoxyadenylate => dZMP. N6-Succino-2-amino-2'-deoxyadenylate <=> dZMP + Fumarate (R12851, EC 4.3.2.2). Catalysed by adenylosuccinate lyase: DEHA2F13332g.
* dZMP => dZDP. dZMP + ATP <=> dZDP + ADP (R12852, EC 2.7.4.8). Catalysed by guanylate kinase: DEHA2G07898g.
* dZDP => dZTP. dZDP + ATP <=> dZTP + ADP (R12853, EC 2.7.4.6). Catalysed by nucleoside-diphosphate kinase: DEHA2F12980g.
* Deoxyguanosine <=> Guanine. Deoxyguanosine + Orthophosphate <=> Guanine + 2-Deoxy-D-ribose 1-phosphate (R01969, EC 2.4.2.1). Catalysed by purine-nucleoside phosphorylase: DEHA2G08316g.
* GTP => GDP. GTP + H2O <=> GDP + Orthophosphate (R00335, EC 3.6.1.5). Catalysed by Golgi apyrase: DEHA2A10098g, DEHA2D16764g.
* Guanosine 3'-diphosphate 5'-triphosphate <=> Guanosine 3',5'-bis(diphosphate). Guanosine 3'-diphosphate 5'-triphosphate + H2O <=> Guanosine 3',5'-bis(diphosphate) + Orthophosphate (R03409, EC 3.6.1.11). Catalysed by exopolyphosphatase: DEHA2F05104g.
* GTP => 3',5'-Cyclic GMP. GTP <=> 3',5'-Cyclic GMP + Diphosphate (R00434, EC 4.6.1.1). Catalysed by adenylate cyclase: DEHA2C17490g.
* 3',5'-Cyclic GMP => GMP. 3',5'-Cyclic GMP + H2O <=> GMP (R01234, EC 3.1.4.17). Catalysed by 3',5'-cyclic-nucleotide phosphodiesterase: DEHA2D08008g, DEHA2F14344g.
* P1,P3-Bis(5'-adenosyl) triphosphate => ADP. P1,P3-Bis(5'-adenosyl) triphosphate + H2O <=> ADP + AMP (R00187, EC 3.6.1.29). Catalysed by bis(5'-adenosyl)-triphosphatase: DEHA2G10296g.
* ITP => IDP. ITP + H2O <=> IDP + Orthophosphate (R00719, EC 3.6.1.5). Catalysed by Golgi apyrase: DEHA2A10098g, DEHA2D16764g.
* IDP <=> ITP. ATP + IDP <=> ADP + ITP (R00722, EC 2.7.4.6). Catalysed by nucleoside-diphosphate kinase: DEHA2F12980g.
* ITP => IMP. ITP + H2O <=> IMP + Diphosphate (R00720, EC 3.6.1.66). Catalysed by XTP/dITP diphosphohydrolase: DEHA2G07744g.
* IDP => IMP. IDP + H2O <=> IMP + Orthophosphate (R00961, EC 3.6.1.5). Catalysed by Golgi apyrase: DEHA2A10098g, DEHA2D16764g.
* ADP-ribose => D-Ribose 5-phosphate. ADP-ribose + H2O <=> AMP + D-Ribose 5-phosphate (R01054, EC 3.6.1.13, 3.6.1.-). Catalysed by ADP-ribose diphosphatase: DEHA2F02508g.
* alpha-D-Ribose 1-phosphate <=> D-Ribose 5-phosphate (R01057, EC 5.4.2.2). Catalysed by phosphoglucomutase: DEHA2C05258g, DEHA2F03036g.
* XTP => Xanthosine 5'-phosphate. XTP + H2O <=> Xanthosine 5'-phosphate + Diphosphate (R02720, EC 3.6.1.66). Catalysed by XTP/dITP diphosphohydrolase: DEHA2G07744g.
* dIDP <=> dITP. ATP + dIDP <=> ADP + dITP (R03530, EC 2.7.4.6). Catalysed by nucleoside-diphosphate kinase: DEHA2F12980g.
* dITP => 2'-Deoxyinosine 5'-phosphate. dITP + H2O <=> 2'-Deoxyinosine 5'-phosphate + Diphosphate (R03531, EC 3.6.1.66). Catalysed by XTP/dITP diphosphohydrolase: DEHA2G07744g.
* 3'-AMP => Adenosine. 3'-AMP + H2O <=> Adenosine + Orthophosphate (R01562, EC 3.1.3.6). Catalysed by 5'/3'-nucleotidase: DEHA2C01012g.
* Guanosine 3'-phosphate => Guanosine. Guanosine 3'-phosphate + H2O <=> Guanosine + Orthophosphate (R02148, EC 3.1.3.6). Catalysed by 5'/3'-nucleotidase: DEHA2C01012g.
* Sulfate => Adenylyl sulfate. ATP + Sulfate <=> Diphosphate + Adenylyl sulfate (R00529, EC 2.7.7.4). Catalysed by sulfate adenylyltransferase: DEHA2D06138g.
* Adenylyl sulfate => 3'-Phosphoadenylyl sulfate. ATP + Adenylyl sulfate <=> ADP + 3'-Phosphoadenylyl sulfate (R00509, EC 2.7.1.25). Catalysed by adenylylsulfate kinase: DEHA2E12804g.
* Adenylyl sulfate => P1,P4-Bis(5'-adenosyl)tetraphosphate. Adenylyl sulfate + ATP <=> Sulfate + P1,P4-Bis(5'-adenosyl)tetraphosphate (R01618, EC 2.7.7.53). Catalysed by sulfate adenylyltransferase (ADP) / ATP adenylyltransferase: DEHA2E19734g.

## Compounds on the reference map, across all species
ATP; ADP; CO2; Ammonia; AMP; GDP; Glycine; DNA; GTP; RNA; Glyoxylate; 3'-Phosphoadenylyl sulfate; Adenosine 3',5'-bisphosphate; Sulfate; L-Glutamine; ITP; Urea; IDP; D-Ribose 5-phosphate; 5-Phospho-alpha-D-ribose 1-diphosphate; IMP; dATP; GMP; Adenine; Carbamoyl phosphate; dADP; Oxalate; Adenosine; Adenylyl sulfate; Guanine; Hypoxanthine; dGTP; HCO3-; Inosine; ADP-ribose; Deoxyguanosine; dAMP; dGDP; dGMP; Urate; Xanthine; Guanosine; Allantoate; Deoxyadenosine; 3',5'-Cyclic AMP; (S)-Ureidoglycolate; alpha-D-Ribose 1-phosphate; Xanthosine 5'-phosphate; XTP; Oxalureate; 3',5'-Cyclic GMP; Guanosine 3',5'-bis(diphosphate); P1,P4-Bis(5'-adenosyl)tetraphosphate; P1,P4-Bis(5'-guanosyl) tetraphosphate; dIDP; dITP; 3'-AMP; Oxamate; Xanthosine; (S)-Ureidoglycine; (R)(-)-Allantoin; (S)-Allantoin; 2',3'-Cyclic AMP; N-Formiminoglycine; 5-Phosphoribosylamine; Aminoimidazole ribotide; Adenosine tetraphosphate; Inosine 5'-tetraphosphate; N6-(1,2-Dicarboxyethyl)-AMP; 5'-Phosphoribosylglycinamide; 5-Amino-4-imidazolecarboxyamide; 5'-Phosphoribosyl-N-formylglycinamide; P1,P4-Bis(5'-xanthosyl) tetraphosphate; Guanosine 3'-diphosphate 5'-triphosphate; 2-(Formamido)-N1-(5'-phosphoribosyl)acetamidine; 1-(5'-Phosphoribosyl)-5-amino-4-imidazolecarboxamide; 1-(5'-Phosphoribosyl)-5-formamido-4-imidazolecarboxamide; 1-(5-Phospho-D-ribosyl)-5-amino-4-imidazolecarboxylate; 1-(5'-Phosphoribosyl)-5-amino-4-(N-succinocarboxamide)-imidazole; 5-Aminoimidazole; Deoxyinosine; Urate-3-ribonucleoside; 5-Ureido-4-imidazole carboxylate; 5-Amino-4-imidazole carboxylate; Acetyl adenylate; Guanosine 3'-phosphate; 2',3'-Cyclic GMP; Imidazolone; 2'-Deoxyinosine 5'-phosphate; P1,P3-Bis(5'-adenosyl) triphosphate; 5'-Benzoylphosphoadenosine; 5'-Butyrylphosphoinosine; 5-Hydroxyisourate; 5-Hydroxy-2-oxo-4-ureido-2,5-dihydro-1H-imidazole-5-carboxylate; 5-Carboxyamino-1-(5-phospho-D-ribosyl)imidazole; N6-Succino-2-amino-2'-deoxyadenylate; dZMP; dZDP; dZTP; 8-Hydroxyadenine; 2,8-Dihydroxyadenine

This pathway is Purine metabolism - Debaryomyces hansenii.
KEGG pathway dha00230
Class: Metabolism > Nucleotide metabolism

## Modules complete in this genome
* De novo purine biosynthesis, PRPP + glutamine => IMP (M00048)
* Adenine ribonucleotide biosynthesis, IMP => ADP,ATP (M00049)
* Guanine ribonucleotide biosynthesis, IMP => GDP,GTP (M00050)
* Deoxyribonucleotide biosynthesis, ADP/GDP/CDP/UDP => dATP/dGTP/dCTP/dUTP (M00053)
* PRPP biosynthesis, ribose-5P => PRPP (M00005)

## Related pathways
* Pentose phosphate pathway; Arginine biosynthesis; Alanine, aspartate and glutamate metabolism; Glycine, serine and threonine metabolism; Histidine metabolism; Glyoxylate and dicarboxylate metabolism; Thiamine metabolism; Riboflavin metabolism; Folate biosynthesis
